Glycine biosynthesis in Segatella maculosa OT 289

Class: Amino-acid biosynthesis. Proteins placed by automatic annotation (unreviewed entries).

Sub-pathway: glycine from L-serine
Step 1 of 1: glycine hydroxymethyltransferase (EC 2.1.2.1). Genes: glyA (HMPREF9944_00370, H1HJM6)
  (6R)-5,10-methylene-5,6,7,8-tetrahydrofolate + glycine + H2O = (6S)-5,6,7,8-tetrahydrofolate + L-serine [RHEA:15481]
